Organism: Dethiobacter alkaliphilus AHT 1. Proteins placed by automatic annotation (unreviewed entries).

Sub-pathway: 5-phospho-alpha-D-ribose 1-diphosphate from D-ribose 5-phosphate (route I)
Step 1 of 1: ribose-phosphate diphosphokinase (EC 2.7.6.1). Genes: prs (DealDRAFT_2588, C0GJC9)
  D-ribose 5-phosphate + ATP = 5-phospho-alpha-D-ribose 1-diphosphate + AMP + H(+) [RHEA:15609]

Not placed at a step:
Member: phosphopentomutase (EC 5.4.2.7). Genes: deoB (DealDRAFT_0711, C0GE02)
  2-deoxy-alpha-D-ribose 1-phosphate = 2-deoxy-D-ribose 5-phosphate [RHEA:27658]
  alpha-D-ribose 1-phosphate = D-ribose 5-phosphate [RHEA:18793]

Pathway: 5-phospho-alpha-D-ribose 1-diphosphate biosynthesis (metabolic intermediate biosynthesis) in Dethiobacter alkaliphilus AHT 1.
